A6IF53
Organism: Rattus norvegicus (translated from human by orthology)
Evidence: text mining, prediction, high-throughput screens or automatic expansion of pathway diagrams; not curated as such by hand
Identifier: A6IF53

Text-mined or predicted regulation:
- Transcription factors without a cited paper, each regulates transcription of A6IF53: A0A8I5ZMQ8, Gata3 [PAZAR, DoRothEA confidence D]